Pathway: Ascorbate and aldarate metabolism - Chryseobacterium manosquense
KEGG pathway cmaq00053
Organism: Chryseobacterium manosquense (Prokaryotes > Bacteria > Bacteroidota > Chryseobacterium)
The steps and any description are KEGG's general ones. This genome's genes are matched to them by orthology.
Only part of this genome's gene assignments is listed here.
Class: Metabolism > Carbohydrate metabolism

[Reactions]
- D-Glucuronolactone <=> D-Glucarate. D-Glucuronolactone + NAD+ + 2 H2O <=> D-Glucarate + NADH + H+ (R02957, EC 1.2.1.3). Catalysed by aldehyde dehydrogenase (NAD+): H0S70_02135.
- 2,5-Dioxopentanoate <=> 2-Oxoglutarate. 2,5-Dioxopentanoate + NADP+ + H2O <=> 2-Oxoglutarate + NADPH + H+ (R00264, EC 1.2.1.3). Catalysed by aldehyde dehydrogenase (NAD+): H0S70_02135.
